Pyruvate fermentation to lactate in Sporolactobacillus inulinus CASD

Class: Fermentation. Proteins placed by automatic annotation (unreviewed entries).

Other members. Genes: SINU_05365 (A0A0U1QQ79)
